Pathway: Purine metabolism - Zonotrichia albicollis (white-throated sparrow)
KEGG pathway zab00230
Organism: Zonotrichia albicollis (white-throated sparrow) (Eukaryotes > Animals > Birds > Passeriformes)
The steps and any description are KEGG's general ones. This genome's genes are matched to them by orthology.
Class: Metabolism > Nucleotide metabolism

## Adenine ribonucleotide degradation, AMP => Urate (module M00958, complete in this genome)
(1) AMP => IMP. AMP + H2O <=> IMP + Ammonia (R00181, EC 3.5.4.6). Catalysed by AMP deaminase: AMPD2 (102068470), AMPD1 (102062864), AMPD3 (102072210).
(2) IMP => Inosine. IMP + H2O <=> Inosine + Orthophosphate (R01126, EC 3.1.3.5). Catalysed by 5'-nucleotidase: 102070592, NT5M (102063772), NT5C2 (102070103), NT5C1A (102062669), NT5C (102074562), NT5C1B (102065572); 5'-nucleotidase: NT5E (102072772).
(3) From the substrate of step 1: AMP => Adenosine. AMP + H2O <=> Adenosine + Orthophosphate (R00183, EC 3.1.3.5). Catalysed by 5'-nucleotidase: 102070592, NT5M, NT5C2, NT5C1A, NT5C, NT5C1B; 5'-nucleotidase: NT5E.
(4) Adenosine => Inosine. Adenosine + H2O <=> Inosine + Ammonia (R01560, EC 3.5.4.4). Catalysed by purine-nucleoside/S-methyl-5'-thioadenosine phosphorylase / adenosine deaminase: LACC1 (102065465); adenosine deaminase CECR1: ADA2 (102069815).
(5) Inosine <=> Hypoxanthine. Inosine + Orthophosphate <=> Hypoxanthine + alpha-D-Ribose 1-phosphate (R01863, EC 2.4.2.1). Catalysed by purine-nucleoside phosphorylase: PNP (102065166); purine-nucleoside/S-methyl-5'-thioadenosine phosphorylase / adenosine deaminase: LACC1.
(6) Hypoxanthine => Xanthine. Hypoxanthine + NAD+ + H2O <=> Xanthine + NADH + H+ (R01768, EC 1.17.1.4). Catalysed by xanthine dehydrogenase/oxidase: XDH (102067540). Alternatively: Hypoxanthine + Oxygen + H2O <=> Xanthine + Hydrogen peroxide (R01769, EC 1.17.3.2). Catalysed by xanthine dehydrogenase/oxidase: XDH.
(7) Xanthine => Urate. Xanthine + NAD+ + H2O <=> Urate + NADH + H+ (R02103, EC 1.17.1.4). Catalysed by xanthine dehydrogenase/oxidase: XDH. Alternatively: Xanthine + H2O + Oxygen <=> Urate + Hydrogen peroxide (R02107, EC 1.17.3.2). Catalysed by xanthine dehydrogenase/oxidase: XDH.

## Adenine ribonucleotide biosynthesis, IMP => ADP,ATP (module M00049, complete in this genome)
(1) IMP => N6-(1,2-Dicarboxyethyl)-AMP. GTP + IMP + L-Aspartate <=> GDP + Orthophosphate + N6-(1,2-Dicarboxyethyl)-AMP (R01135, EC 6.3.4.4). Catalysed by adenylosuccinate synthase: ADSS2 (102072073), ADSS1 (102070520).
(2) N6-(1,2-Dicarboxyethyl)-AMP => AMP. N6-(1,2-Dicarboxyethyl)-AMP <=> Fumarate + AMP (R01083, EC 4.3.2.2). Catalysed by adenylosuccinate lyase: ADSL (102068697).
(3) AMP <=> ADP. ATP + AMP <=> 2 ADP (R00127, EC 2.7.4.3). Catalysed by adenylate kinase: AK7 (102074526), AK4 (102069906), AK1 (102068820), AK8 (102073948), AK5 (102072817), AK2 (102061969); adenylate kinase: AK6 (102062672); adenylate/nucleoside-diphosphate kinase: AK9 (102067251). Alternatively: Nucleoside triphosphate + AMP <=> NDP + ADP (R00333, EC 2.7.4.10). Catalysed by nucleoside-triphosphate--adenylate kinase: AK3 (102063422).
(4) ADP <=> ATP. ATP + NDP <=> ADP + Nucleoside triphosphate (R00331, EC 2.7.4.6). Catalysed by nucleoside-diphosphate kinase: NME7 (102062474), 102061231, 102061405, 102066627; adenylate/nucleoside-diphosphate kinase: AK9.

## Guanine ribonucleotide biosynthesis, IMP => GDP,GTP (module M00050, complete in this genome)
(1) IMP => Xanthosine 5'-phosphate. IMP + NAD+ + H2O <=> Xanthosine 5'-phosphate + NADH + H+ (R01130, EC 1.1.1.205). Catalysed by IMP dehydrogenase: IMPDH2 (102064583).
(2) Xanthosine 5'-phosphate => GMP. ATP + Xanthosine 5'-phosphate + Ammonia <=> AMP + Diphosphate + GMP (R01230, EC 6.3.5.2). Catalysed by GMP synthase (glutamine-hydrolysing): GMPS (102068355). Alternatively: ATP + Xanthosine 5'-phosphate + L-Glutamine + H2O <=> AMP + Diphosphate + GMP + L-Glutamate (R01231, EC 6.3.5.2). Catalysed by GMP synthase (glutamine-hydrolysing): GMPS.
(3) GMP <=> GDP. ATP + GMP <=> ADP + GDP (R00332, EC 2.7.4.8). Catalysed by guanylate kinase: GUK1 (102072900).
(4) GDP <=> GTP. ATP + GDP <=> ADP + GTP (R00330, EC 2.7.4.6). Catalysed by nucleoside-diphosphate kinase: NME7, 102061231, 102061405, 102066627; adenylate/nucleoside-diphosphate kinase: AK9.

## Guanine ribonucleotide degradation, GMP => Urate (module M00959, complete in this genome)
(1) GMP => Guanosine. GMP + H2O <=> Guanosine + Orthophosphate (R01227, EC 3.1.3.5). Catalysed by 5'-nucleotidase: 102070592, NT5M, NT5C2, NT5C1A, NT5C, NT5C1B; 5'-nucleotidase: NT5E.
(2) Guanosine <=> Guanine. Guanosine + Orthophosphate <=> Guanine + alpha-D-Ribose 1-phosphate (R02147, EC 2.4.2.1). Catalysed by purine-nucleoside phosphorylase: PNP; purine-nucleoside/S-methyl-5'-thioadenosine phosphorylase / adenosine deaminase: LACC1.
(3) Guanine => Xanthine. Guanine + H2O <=> Xanthine + Ammonia (R01676, EC 3.5.4.3). Catalysed by guanine deaminase: GDA (102073992).
(4) Xanthine => Urate. Reaction R02103 (XDH), as in step 7 of module M00958. Alternatively: Reaction R02107 (XDH), as in step 7 of module M00958.

## Deoxyribonucleotide biosynthesis, ADP/GDP/CDP/UDP => dATP/dGTP/dCTP/dUTP (module M00053, complete in this genome)
(1) ADP => dADP. dADP + Thioredoxin disulfide + H2O <=> Thioredoxin + ADP (R02017, EC 1.17.4.1). Catalysed by ribonucleoside-diphosphate reductase subunit M1: RRM1 (102074186); ribonucleoside-diphosphate reductase subunit M2: RRM2 (102061383), RRM2B (102066820).
(2) dADP <=> dATP. ATP + dADP <=> ADP + dATP (R01137, EC 2.7.4.6). Catalysed by nucleoside-diphosphate kinase: NME7, 102061231, 102061405, 102066627; adenylate/nucleoside-diphosphate kinase: AK9.
(3) New starting compound: GDP => dGDP. dGDP + Thioredoxin disulfide + H2O <=> GDP + Thioredoxin (R02019, EC 1.17.4.1). Catalysed by ribonucleoside-diphosphate reductase subunit M1: RRM1; ribonucleoside-diphosphate reductase subunit M2: RRM2, RRM2B.
(4) dGDP <=> dGTP. ATP + dGDP <=> ADP + dGTP (R01857, EC 2.7.4.6). Catalysed by nucleoside-diphosphate kinase: NME7, 102061231, 102061405, 102066627; adenylate/nucleoside-diphosphate kinase: AK9.
(5) New starting compound: CDP => dCDP. dCDP + Thioredoxin disulfide + H2O <=> Thioredoxin + CDP (R02024, EC 1.17.4.1). Catalysed by ribonucleoside-diphosphate reductase subunit M1: RRM1; ribonucleoside-diphosphate reductase subunit M2: RRM2, RRM2B.
(6) dCDP => dCTP. ATP + dCDP <=> ADP + dCTP (R02326, EC 2.7.4.6). Catalysed by nucleoside-diphosphate kinase: NME7, 102061231, 102061405, 102066627; adenylate/nucleoside-diphosphate kinase: AK9.
(7) New starting compound: UDP => dUDP. dUDP + Thioredoxin disulfide + H2O <=> Thioredoxin + UDP (R02018, EC 1.17.4.1). Catalysed by ribonucleoside-diphosphate reductase subunit M1: RRM1; ribonucleoside-diphosphate reductase subunit M2: RRM2, RRM2B.
(8) dUDP => dUTP. ATP + dUDP <=> ADP + dUTP (R02331, EC 2.7.4.6). Catalysed by nucleoside-diphosphate kinase: NME7, 102061231, 102061405, 102066627; adenylate/nucleoside-diphosphate kinase: AK9.

## De novo purine biosynthesis, PRPP + glutamine => IMP (module M00048, partly present)
(1) 5-Phospho-alpha-D-ribose 1-diphosphate + L-Glutamine => 5-Phosphoribosylamine. 5-Phosphoribosylamine + Diphosphate + L-Glutamate <=> L-Glutamine + 5-Phospho-alpha-D-ribose 1-diphosphate + H2O (R01072, EC 2.4.2.14). Catalysed by amidophosphoribosyltransferase: PPAT (102074588).
(2) 5-Phosphoribosylamine => 5'-Phosphoribosylglycinamide. ATP + 5-Phosphoribosylamine + Glycine <=> ADP + Orthophosphate + 5'-Phosphoribosylglycinamide (R04144, EC 6.3.4.13). Catalysed by phosphoribosylamine--glycine ligase / phosphoribosylglycinamide formyltransferase / phosphoribosylformylglycinamidine cyclo-ligase: 102071268, GART (102071439).
(3) 5'-Phosphoribosylglycinamide => 5'-Phosphoribosyl-N-formylglycinamide. 10-Formyltetrahydrofolate + 5'-Phosphoribosylglycinamide <=> Tetrahydrofolate + 5'-Phosphoribosyl-N-formylglycinamide (R04325, EC 2.1.2.2). Catalysed by phosphoribosylamine--glycine ligase / phosphoribosylglycinamide formyltransferase / phosphoribosylformylglycinamidine cyclo-ligase: 102071268, GART.
(4) 5'-Phosphoribosyl-N-formylglycinamide => 2-(Formamido)-N1-(5'-phosphoribosyl)acetamidine. Reaction R04463. No gene is listed for this step.
(5) 2-(Formamido)-N1-(5'-phosphoribosyl)acetamidine => Aminoimidazole ribotide. ATP + 2-(Formamido)-N1-(5'-phosphoribosyl)acetamidine <=> ADP + Orthophosphate + Aminoimidazole ribotide (R04208, EC 6.3.3.1). Catalysed by phosphoribosylamine--glycine ligase / phosphoribosylglycinamide formyltransferase / phosphoribosylformylglycinamidine cyclo-ligase: 102071268, GART.
(6) Aminoimidazole ribotide => 5-Carboxyamino-1-(5-phospho-D-ribosyl)imidazole. Reaction R07404. No gene is listed for this step.
(7) 5-Carboxyamino-1-(5-phospho-D-ribosyl)imidazole <=> 1-(5-Phospho-D-ribosyl)-5-amino-4-imidazolecarboxylate. Reaction R07405. No gene is listed for this step.
- Alternative to steps 6-7: Aminoimidazole ribotide <=> 1-(5-Phospho-D-ribosyl)-5-amino-4-imidazolecarboxylate. 1-(5-Phospho-D-ribosyl)-5-amino-4-imidazolecarboxylate <=> Aminoimidazole ribotide + CO2 (R04209, EC 4.1.1.21). Catalysed by phosphoribosylaminoimidazole carboxylase / phosphoribosylaminoimidazole-succinocarboxamide synthase: PAICS (102070226).
(8) 1-(5-Phospho-D-ribosyl)-5-amino-4-imidazolecarboxylate <=> 1-(5'-Phosphoribosyl)-5-amino-4-(N-succinocarboxamide)-imidazole. ATP + 1-(5-Phospho-D-ribosyl)-5-amino-4-imidazolecarboxylate + L-Aspartate <=> ADP + Orthophosphate + 1-(5'-Phosphoribosyl)-5-amino-4-(N-succinocarboxamide)-imidazole (R04591, EC 6.3.2.6). Catalysed by phosphoribosylaminoimidazole carboxylase / phosphoribosylaminoimidazole-succinocarboxamide synthase: PAICS.
(9) 1-(5'-Phosphoribosyl)-5-amino-4-(N-succinocarboxamide)-imidazole <=> 1-(5'-Phosphoribosyl)-5-amino-4-imidazolecarboxamide. 1-(5'-Phosphoribosyl)-5-amino-4-(N-succinocarboxamide)-imidazole <=> Fumarate + 1-(5'-Phosphoribosyl)-5-amino-4-imidazolecarboxamide (R04559, EC 4.3.2.2). Catalysed by adenylosuccinate lyase: ADSL.
(10) 1-(5'-Phosphoribosyl)-5-amino-4-imidazolecarboxamide => 1-(5'-Phosphoribosyl)-5-formamido-4-imidazolecarboxamide. 10-Formyltetrahydrofolate + 1-(5'-Phosphoribosyl)-5-amino-4-imidazolecarboxamide <=> Tetrahydrofolate + 1-(5'-Phosphoribosyl)-5-formamido-4-imidazolecarboxamide (R04560, EC 2.1.2.3). Catalysed by phosphoribosylaminoimidazolecarboxamide formyltransferase / IMP cyclohydrolase: ATIC (102064298).
(11) 1-(5'-Phosphoribosyl)-5-formamido-4-imidazolecarboxamide <=> IMP. IMP + H2O <=> 1-(5'-Phosphoribosyl)-5-formamido-4-imidazolecarboxamide (R01127, EC 3.5.4.10). Catalysed by phosphoribosylaminoimidazolecarboxamide formyltransferase / IMP cyclohydrolase: ATIC.

## Further reactions
- Urate => 5-Hydroxyisourate. Urate + Oxygen + H2O <=> 5-Hydroxyisourate + Hydrogen peroxide (R02106, EC 1.7.3.3). Catalysed by urate oxidase: 102068609.
- 5-Hydroxyisourate => 5-Hydroxy-2-oxo-4-ureido-2,5-dihydro-1H-imidazole-5-carboxylate. 5-Hydroxyisourate + H2O <=> 5-Hydroxy-2-oxo-4-ureido-2,5-dihydro-1H-imidazole-5-carboxylate (R06601, EC 3.5.2.17). Catalysed by 5-hydroxyisourate hydrolase: 102072923.
- D-Ribose 5-phosphate => 5-Phospho-alpha-D-ribose 1-diphosphate. ATP + D-Ribose 5-phosphate <=> AMP + 5-Phospho-alpha-D-ribose 1-diphosphate (R01049, EC 2.7.6.1). Catalysed by ribose-phosphate pyrophosphokinase: PRPS2 (102072906), PRPS1 (102074462).
- 1-(5'-Phosphoribosyl)-5-amino-4-imidazolecarboxamide <=> 5-Amino-4-imidazolecarboxyamide. 1-(5'-Phosphoribosyl)-5-amino-4-imidazolecarboxamide + Diphosphate <=> 5-Amino-4-imidazolecarboxyamide + 5-Phospho-alpha-D-ribose 1-diphosphate (R04378, EC 2.4.2.7). Catalysed by adenine phosphoribosyltransferase: APRT (102060900).
- Hypoxanthine => IMP. IMP + Diphosphate <=> Hypoxanthine + 5-Phospho-alpha-D-ribose 1-diphosphate (R01132, EC 2.4.2.8). Catalysed by hypoxanthine phosphoribosyltransferase: HPRT1 (102071657), 102061014.
- Adenine <=> Deoxyadenosine. Deoxyadenosine + Orthophosphate <=> Adenine + 2-Deoxy-D-ribose 1-phosphate (R02557, EC 2.4.2.1). Catalysed by purine-nucleoside phosphorylase: PNP.
- Deoxyadenosine => dAMP. ATP + Deoxyadenosine <=> ADP + dAMP (R02089, EC 2.7.1.76). Catalysed by deoxycitidine/deoxyadenosine/deoxyguanosine kinase: DCK (102072849).
- dAMP <=> dADP. ATP + dAMP <=> ADP + dADP (R01547, EC 2.7.4.3). Catalysed by adenylate kinase: AK7, AK4, AK1, AK8, AK5, AK2; adenylate kinase: AK6; adenylate/nucleoside-diphosphate kinase: AK9.
- dAMP <=> Deoxyadenosine. dAMP + H2O <=> Deoxyadenosine + Orthophosphate (R02088, EC 3.1.3.5, 3.1.3.89). Catalysed by 5'-nucleotidase: 102070592, NT5M, NT5C2, NT5C1A, NT5C, NT5C1B; 5'-deoxynucleotidase: HDDC2 (102064464); 5'-nucleotidase: NT5E.
- Deoxyadenosine => Deoxyinosine. Deoxyadenosine + H2O <=> Deoxyinosine + Ammonia (R02556, EC 3.5.4.4). Catalysed by adenosine deaminase CECR1: ADA2.
- Deoxyinosine <=> Hypoxanthine. Deoxyinosine + Orthophosphate <=> Hypoxanthine + 2-Deoxy-D-ribose 1-phosphate (R02748, EC 2.4.2.1). Catalysed by purine-nucleoside phosphorylase: PNP.
- Adenine => 8-Hydroxyadenine. Adenine + NAD+ + H2O <=> 8-Hydroxyadenine + NADH + H+ (R12987, EC 1.17.1.4). Catalysed by xanthine dehydrogenase/oxidase: XDH.
- 8-Hydroxyadenine => 2,8-Dihydroxyadenine. 8-Hydroxyadenine + NAD+ + H2O <=> 2,8-Dihydroxyadenine + NADH + H+ (R12988, EC 1.17.1.4). Catalysed by xanthine dehydrogenase/oxidase: XDH.
- 8-Hydroxyadenine => 2,8-Dihydroxyadenine. 8-Hydroxyadenine + H2O + Oxygen <=> 2,8-Dihydroxyadenine + Hydrogen peroxide (R12990, EC 1.17.3.2). Catalysed by xanthine dehydrogenase/oxidase: XDH.
- Adenine => 8-Hydroxyadenine. Adenine + H2O + Oxygen <=> 8-Hydroxyadenine + Hydrogen peroxide (R12989, EC 1.17.3.2). Catalysed by xanthine dehydrogenase/oxidase: XDH.
- AMP <=> Adenine. AMP + Diphosphate <=> Adenine + 5-Phospho-alpha-D-ribose 1-diphosphate (R00190, EC 2.4.2.7). Catalysed by adenine phosphoribosyltransferase: APRT.
- Adenosine <=> AMP. ATP + Adenosine <=> ADP + AMP (R00185, EC 2.7.1.20). Catalysed by adenosine kinase: ADK (102073397).
- Adenosine <=> Adenine. Adenosine + Orthophosphate <=> Adenine + alpha-D-Ribose 1-phosphate (R01561, EC 2.4.2.1). Catalysed by purine-nucleoside phosphorylase: PNP; purine-nucleoside/S-methyl-5'-thioadenosine phosphorylase / adenosine deaminase: LACC1.
- Xanthine => Xanthosine 5'-phosphate. Xanthosine 5'-phosphate + Diphosphate <=> Xanthine + 5-Phospho-alpha-D-ribose 1-diphosphate (R02142, EC 2.4.2.8). Catalysed by hypoxanthine phosphoribosyltransferase: HPRT1, 102061014.
- Xanthosine 5'-phosphate => Xanthosine. Xanthosine 5'-phosphate + H2O <=> Xanthosine + Orthophosphate (R02719, EC 3.1.3.5). Catalysed by 5'-nucleotidase: 102070592, NT5M, NT5C2, NT5C1A, NT5C, NT5C1B; 5'-nucleotidase: NT5E.
- Xanthosine <=> Xanthine. Xanthosine + Orthophosphate <=> Xanthine + alpha-D-Ribose 1-phosphate (R02297, EC 2.4.2.1). Catalysed by purine-nucleoside phosphorylase: PNP.
- ADP => AMP. ADP + H2O <=> AMP + Orthophosphate (R00122, EC 3.6.1.5). Catalysed by apyrase: ENTPD8 (102066915), ENTPD3 (102072513), ENTPD1 (102065192), 106629640.
- P1,P4-Bis(5'-adenosyl)tetraphosphate => ATP. P1,P4-Bis(5'-adenosyl)tetraphosphate + H2O <=> ATP + AMP (R00184, EC 3.6.1.17). Catalysed by bis(5'-nucleosidyl)-tetraphosphatase: NUDT2 (106629169).
- ATP => ADP. ATP + H2O <=> ADP + Orthophosphate (R00086, EC 3.6.1.15, 3.6.1.5, 3.6.1.-). Catalysed by adenosinetriphosphatase: ENTPD2 (102063676); apyrase: ENTPD8, ENTPD3, ENTPD1, 106629640; nucleoside-triphosphatase: NTPCR (102068880).
- ATP => AMP. ATP + H2O <=> AMP + Diphosphate (R00087, EC 3.6.1.9). Catalysed by ectonucleotide pyrophosphatase/phosphodiesterase family member 1/3: ENPP1 (102065298), ENPP3 (102066618).
- ATP => 3',5'-Cyclic AMP. ATP <=> 3',5'-Cyclic AMP + Diphosphate (R00089, EC 4.6.1.1). Catalysed by adenylate cyclase 1: ADCY1 (102073009); adenylate cyclase 2: ADCY2 (102072826); adenylate cyclase 5: ADCY5 (102071169); adenylate cyclase 6: ADCY6 (102068664); adenylate cyclase 7: ADCY7 (102073757); adenylate cyclase 8: ADCY8 (102061077); adenylate cyclase 9: ADCY9 (102065721).
- 3',5'-Cyclic AMP => AMP. 3',5'-Cyclic AMP + H2O <=> AMP (R00191, EC 3.1.4.17, 3.1.4.53). Catalysed by cAMP-specific phosphodiesterase 4: PDE4D (102066208), PDE4B (102060531); cGMP-inhibited 3',5'-cyclic phosphodiesterase B: PDE3B (102073232); dual 3',5'-cyclic-AMP and -GMP phosphodiesterase 11: PDE11A (102061316); calcium/calmodulin-dependent 3',5'-cyclic nucleotide phosphodiesterase: PDE1C (102074412), PDE1A (102064230); cGMP-dependent 3',5'-cyclic phosphodiesterase: PDE2A (102067075); high affinity cAMP-specific 3',5'-cyclic phosphodiesterase 7: PDE7B (102072254), PDE7A (102061589); high affinity cAMP-specific and IBMX-insensitive 3',5'-cyclic phosphodiesterase 8: PDE8B (102072658), PDE8A (102071221); cAMP and cAMP-inhibited cGMP 3',5'-cyclic phosphodiesterase 10: PDE10A (102073057); cGMP-inhibited 3',5'-cyclic phosphodiesterase A: PDE3A (102064846).
- GMP => IMP. IMP + Ammonia + NADP+ <=> GMP + NADPH + H+ (R01134, EC 1.7.1.7). Catalysed by GMP reductase: GMPR (102075396).
- Guanine => GMP. GMP + Diphosphate <=> Guanine + 5-Phospho-alpha-D-ribose 1-diphosphate (R01229, EC 2.4.2.8). Catalysed by hypoxanthine phosphoribosyltransferase: HPRT1, 102061014.
- GDP => GMP. GDP + H2O <=> GMP + Orthophosphate (R00328, EC 3.6.1.5, 3.6.1.6). Catalysed by apyrase: ENTPD8, ENTPD3, ENTPD1, 106629640; ectonucleoside triphosphate diphosphohydrolase 5/6: ENTPD6 (102074278), ENTPD5 (102071276); soluble calcium-activated nucleotidase 1: 106629946; ectonucleoside triphosphate diphosphohydrolase 4: ENTPD4 (102070148).
- dGTP => dGMP. dGTP + H2O <=> dGMP + Diphosphate (R01855, EC 3.6.1.-). Catalysed by XTP/dITP diphosphohydrolase: ITPA (102064540).
- dGMP <=> Deoxyguanosine. dGMP + H2O <=> Deoxyguanosine + Orthophosphate (R01968, EC 3.1.3.5, 3.1.3.89). Catalysed by 5'-nucleotidase: 102070592, NT5M, NT5C2, NT5C1A, NT5C, NT5C1B; 5'-deoxynucleotidase: HDDC2; 5'-nucleotidase: NT5E.
- Deoxyguanosine <=> dGMP. ATP + Deoxyguanosine <=> ADP + dGMP (R01967, EC 2.7.1.113). Catalysed by deoxycitidine/deoxyadenosine/deoxyguanosine kinase: DCK.
- dGMP <=> dGDP. ATP + dGMP <=> ADP + dGDP (R02090, EC 2.7.4.8). Catalysed by guanylate kinase: GUK1.
- N6-Succino-2-amino-2'-deoxyadenylate => dZMP. N6-Succino-2-amino-2'-deoxyadenylate <=> dZMP + Fumarate (R12851, EC 4.3.2.2). Catalysed by adenylosuccinate lyase: ADSL.
- dZMP => dZDP. dZMP + ATP <=> dZDP + ADP (R12852, EC 2.7.4.8). Catalysed by guanylate kinase: GUK1.
- dZDP => dZTP. dZDP + ATP <=> dZTP + ADP (R12853, EC 2.7.4.6). Catalysed by nucleoside-diphosphate kinase: NME7, 102061231, 102061405, 102066627.
- Deoxyguanosine <=> Guanine. Deoxyguanosine + Orthophosphate <=> Guanine + 2-Deoxy-D-ribose 1-phosphate (R01969, EC 2.4.2.1). Catalysed by purine-nucleoside phosphorylase: PNP.
- GTP => GDP. GTP + H2O <=> GDP + Orthophosphate (R00335, EC 3.6.1.5). Catalysed by apyrase: ENTPD8, ENTPD3, ENTPD1, 106629640.
- GTP => GMP. GTP + H2O <=> GMP + Diphosphate (R00426, EC 3.6.1.9). Catalysed by ectonucleotide pyrophosphatase/phosphodiesterase family member 1/3: ENPP1, ENPP3.
- Guanosine 3'-diphosphate 5'-triphosphate <=> Guanosine 3',5'-bis(diphosphate). Guanosine 3'-diphosphate 5'-triphosphate + H2O <=> Guanosine 3',5'-bis(diphosphate) + Orthophosphate (R03409, EC 3.6.1.11). Catalysed by exopolyphosphatase: PRUNE1 (106630383).
- GTP => 3',5'-Cyclic GMP. GTP <=> 3',5'-Cyclic GMP + Diphosphate (R00434, EC 4.6.1.1, 4.6.1.2). Catalysed by adenylate cyclase 1: ADCY1; adenylate cyclase 2: ADCY2; adenylate cyclase 5: ADCY5; adenylate cyclase 6: ADCY6; adenylate cyclase 7: ADCY7; adenylate cyclase 8: ADCY8; adenylate cyclase 9: ADCY9; guanylate cyclase soluble subunit alpha: GUCY1A1 (102061096), GUCY1A2 (102063002); guanylate cyclase soluble subunit beta: GUCY1B1 (102067723), 102063599; heat-stable enterotoxin receptor: GUCY2C (102063950); guanylate cyclase 2F: GUCY2F (102068585); atrial natriuretic peptide receptor 2: NPR2 (102070321), 102063860.
- 3',5'-Cyclic GMP => GMP. 3',5'-Cyclic GMP + H2O <=> GMP (R01234, EC 3.1.4.17, 3.1.4.35). Catalysed by cGMP-inhibited 3',5'-cyclic phosphodiesterase B: PDE3B; dual 3',5'-cyclic-AMP and -GMP phosphodiesterase 11: PDE11A; calcium/calmodulin-dependent 3',5'-cyclic nucleotide phosphodiesterase: PDE1C, PDE1A; rod cGMP-specific 3',5'-cyclic phosphodiesterase subunit beta: PDE6B (102063126); cone cGMP-specific 3',5'-cyclic phosphodiesterase subunit alpha': PDE6C (102069449); retinal rod rhodopsin-sensitive cGMP 3',5'-cyclic phosphodiesterase subunit delta: PDE6D (102069334); retinal rod rhodopsin-sensitive cGMP 3',5'-cyclic phosphodiesterase subunit gamma: PDE6G (102068489); retinal cone rhodopsin-sensitive cGMP 3',5'-cyclic phosphodiesterase subunit gamma: PDE6H (102072761); high affinity cGMP-specific 3',5'-cyclic phosphodiesterase 9: PDE9A (102067731); cGMP-specific 3',5'-cyclic phosphodiesterase: PDE5A (102075209); cGMP-dependent 3',5'-cyclic phosphodiesterase: PDE2A; cAMP and cAMP-inhibited cGMP 3',5'-cyclic phosphodiesterase 10: PDE10A; cGMP-inhibited 3',5'-cyclic phosphodiesterase A: PDE3A.
- GTP => P1,P4-Bis(5'-guanosyl) tetraphosphate. P1,P4-Bis(5'-guanosyl) tetraphosphate + H2O <=> GTP + GMP (R01232, EC 3.6.1.17). Catalysed by bis(5'-nucleosidyl)-tetraphosphatase: NUDT2.
- P1,P3-Bis(5'-adenosyl) triphosphate => ADP. P1,P3-Bis(5'-adenosyl) triphosphate + H2O <=> ADP + AMP (R00187, EC 3.6.1.29). Catalysed by bis(5'-adenosyl)-triphosphatase: FHIT (102068151); ectonucleotide pyrophosphatase/phosphodiesterase family member 4: ENPP4 (102064076).
- ITP => IDP. ITP + H2O <=> IDP + Orthophosphate (R00719, EC 3.6.1.5). Catalysed by apyrase: ENTPD8, ENTPD3, ENTPD1, 106629640.
- IDP <=> ITP. ATP + IDP <=> ADP + ITP (R00722, EC 2.7.4.6). Catalysed by nucleoside-diphosphate kinase: NME7, 102061231, 102061405, 102066627; adenylate/nucleoside-diphosphate kinase: AK9.
- ITP => IMP. ITP + H2O <=> IMP + Diphosphate (R00720, EC 3.6.1.66). Catalysed by XTP/dITP diphosphohydrolase: ITPA.
- IDP => IMP. IDP + H2O <=> IMP + Orthophosphate (R00961, EC 3.6.1.5, 3.6.1.6). Catalysed by apyrase: ENTPD8, ENTPD3, ENTPD1, 106629640; ectonucleoside triphosphate diphosphohydrolase 5/6: ENTPD6, ENTPD5; soluble calcium-activated nucleotidase 1: 106629946; ectonucleoside triphosphate diphosphohydrolase 4: ENTPD4.
- ADP-ribose => D-Ribose 5-phosphate. ADP-ribose + H2O <=> AMP + D-Ribose 5-phosphate (R01054, EC 3.6.1.13, 3.6.1.53). Catalysed by manganese-dependent ADP-ribose/CDP-alcohol diphosphatase: ADPRM (102068717); ADP-ribose diphosphatase / 8-oxo-dGDP phosphatase / ADP-D-ribose pyrophosphorylase: NUDT5 (102070954); ADP-ribose diphosphatase: NUDT9 (102063830).
- alpha-D-Ribose 1-phosphate <=> D-Ribose 5-phosphate (R01057, EC 5.4.2.2, 5.4.2.7). Catalysed by phosphoglucomutase: PGM1 (102067557); phosphoglucomutase / phosphopentomutase: PGM2 (102073195).
- P1,P4-Bis(5'-xanthosyl) tetraphosphate => XTP. P1,P4-Bis(5'-xanthosyl) tetraphosphate + H2O <=> XTP + Xanthosine 5'-phosphate (R02805, EC 3.6.1.17). Catalysed by bis(5'-nucleosidyl)-tetraphosphatase: NUDT2.
- XTP => Xanthosine 5'-phosphate. XTP + H2O <=> Xanthosine 5'-phosphate + Diphosphate (R02720, EC 3.6.1.66). Catalysed by XTP/dITP diphosphohydrolase: ITPA.
- dIDP <=> dITP. ATP + dIDP <=> ADP + dITP (R03530, EC 2.7.4.6). Catalysed by nucleoside-diphosphate kinase: NME7, 102061231, 102061405, 102066627; adenylate/nucleoside-diphosphate kinase: AK9.
- dITP => 2'-Deoxyinosine 5'-phosphate. dITP + H2O <=> 2'-Deoxyinosine 5'-phosphate + Diphosphate (R03531, EC 3.6.1.66). Catalysed by XTP/dITP diphosphohydrolase: ITPA.
- Sulfate => Adenylyl sulfate. ATP + Sulfate <=> Diphosphate + Adenylyl sulfate (R00529, EC 2.7.7.4). Catalysed by 3'-phosphoadenosine 5'-phosphosulfate synthase: PAPSS1 (102067715), PAPSS2 (102065253).
- Adenylyl sulfate => 3'-Phosphoadenylyl sulfate. ATP + Adenylyl sulfate <=> ADP + 3'-Phosphoadenylyl sulfate (R00509, EC 2.7.1.25). Catalysed by 3'-phosphoadenosine 5'-phosphosulfate synthase: PAPSS1, PAPSS2.

## Compounds on the reference map, across all species
ATP; ADP; CO2; Ammonia; AMP; GDP; Glycine; DNA; GTP; RNA; Glyoxylate; 3'-Phosphoadenylyl sulfate; Adenosine 3',5'-bisphosphate; Sulfate; L-Glutamine; ITP; Urea; IDP; D-Ribose 5-phosphate; 5-Phospho-alpha-D-ribose 1-diphosphate; IMP; dATP; GMP; Adenine; Carbamoyl phosphate; dADP; Oxalate; Adenosine; Adenylyl sulfate; Guanine; Hypoxanthine; dGTP; HCO3-; Inosine; ADP-ribose; Deoxyguanosine; dAMP; dGDP; dGMP; Urate; Xanthine; Guanosine; Allantoate; Deoxyadenosine; 3',5'-Cyclic AMP; (S)-Ureidoglycolate; alpha-D-Ribose 1-phosphate; Xanthosine 5'-phosphate; XTP; Oxalureate; 3',5'-Cyclic GMP; Guanosine 3',5'-bis(diphosphate); P1,P4-Bis(5'-adenosyl)tetraphosphate; P1,P4-Bis(5'-guanosyl) tetraphosphate; dIDP; dITP; 3'-AMP; Oxamate; Xanthosine; (S)-Ureidoglycine; (R)(-)-Allantoin; (S)-Allantoin; 2',3'-Cyclic AMP; N-Formiminoglycine; 5-Phosphoribosylamine; Aminoimidazole ribotide; Adenosine tetraphosphate; Inosine 5'-tetraphosphate; N6-(1,2-Dicarboxyethyl)-AMP; 5'-Phosphoribosylglycinamide; 5-Amino-4-imidazolecarboxyamide; 5'-Phosphoribosyl-N-formylglycinamide; P1,P4-Bis(5'-xanthosyl) tetraphosphate; Guanosine 3'-diphosphate 5'-triphosphate; 2-(Formamido)-N1-(5'-phosphoribosyl)acetamidine; 1-(5'-Phosphoribosyl)-5-amino-4-imidazolecarboxamide; 1-(5'-Phosphoribosyl)-5-formamido-4-imidazolecarboxamide; 1-(5-Phospho-D-ribosyl)-5-amino-4-imidazolecarboxylate; 1-(5'-Phosphoribosyl)-5-amino-4-(N-succinocarboxamide)-imidazole; 5-Aminoimidazole; Deoxyinosine; Urate-3-ribonucleoside; 5-Ureido-4-imidazole carboxylate; 5-Amino-4-imidazole carboxylate; Acetyl adenylate; Guanosine 3'-phosphate; 2',3'-Cyclic GMP; Imidazolone; 2'-Deoxyinosine 5'-phosphate; P1,P3-Bis(5'-adenosyl) triphosphate; 5'-Benzoylphosphoadenosine; 5'-Butyrylphosphoinosine; 5-Hydroxyisourate; 5-Hydroxy-2-oxo-4-ureido-2,5-dihydro-1H-imidazole-5-carboxylate; 5-Carboxyamino-1-(5-phospho-D-ribosyl)imidazole; N6-Succino-2-amino-2'-deoxyadenylate; dZMP; dZDP; dZTP; 8-Hydroxyadenine; 2,8-Dihydroxyadenine

## Modules complete in this genome
- Adenine ribonucleotide biosynthesis, IMP => ADP,ATP (M00049)
- Guanine ribonucleotide biosynthesis, IMP => GDP,GTP (M00050)
- Deoxyribonucleotide biosynthesis, ADP/GDP/CDP/UDP => dATP/dGTP/dCTP/dUTP (M00053)
- PRPP biosynthesis, ribose-5P => PRPP (M00005)
- Guanine ribonucleotide degradation, GMP => Urate (M00959)
- Adenine ribonucleotide degradation, AMP => Urate (M00958)

## Related pathways
- Pentose phosphate pathway; Arginine biosynthesis; Alanine, aspartate and glutamate metabolism; Glycine, serine and threonine metabolism; Histidine metabolism; Glyoxylate and dicarboxylate metabolism; Thiamine metabolism; Riboflavin metabolism; Folate biosynthesis
